Pathway: Alanine, aspartate and glutamate metabolism - Sciurus vulgaris (Eurasian red squirrel)
KEGG pathway svul00250
Organism: Sciurus vulgaris (Eurasian red squirrel)
The steps and any description are KEGG's general ones. This genome's genes are matched to them by orthology.
Only part of this genome's gene assignments is listed here.
Class: Metabolism > Amino acid metabolism

## Reactions
* L-Glutamate => 4-Aminobutanoate. L-Glutamate <=> 4-Aminobutanoate + CO2 (R00261, EC 4.1.1.15). Catalysed by glutamate decarboxylase: GAD2 (306642209), GAD1 (306658470).
* L-Glutamate <=> Ammonia + 2-Oxoglutarate. L-Glutamate + NAD+ + H2O <=> 2-Oxoglutarate + Ammonia + NADH + H+ (R00243, EC 1.4.1.3). Catalysed by glutamate dehydrogenase (NAD(P)+): ACX6B4_021242 (306658810), GLUD1 (306660106), ACX6B4_027158 (306664726).
* L-Glutamate <=> Ammonia + 2-Oxoglutarate. L-Glutamate + NADP+ + H2O <=> 2-Oxoglutarate + Ammonia + NADPH + H+ (R00248, EC 1.4.1.3). Catalysed by glutamate dehydrogenase (NAD(P)+): ACX6B4_021242, GLUD1, ACX6B4_027158.
* L-Glutamine => Ammonia + L-Glutamate. L-Glutamine + H2O <=> L-Glutamate + Ammonia (R00256, EC 6.3.5.5). Catalysed by carbamoyl-phosphate synthase / aspartate carbamoyltransferase / dihydroorotase: CAD (306644025).
* L-Glutamine => Carbamoyl phosphate. 2 ATP + L-Glutamine + HCO3- + H2O <=> 2 ADP + Orthophosphate + L-Glutamate + Carbamoyl phosphate (R00575, EC 6.3.5.5). Catalysed by carbamoyl-phosphate synthase / aspartate carbamoyltransferase / dihydroorotase: CAD.
* L-Glutamine => 5-Phosphoribosylamine. 5-Phosphoribosylamine + Diphosphate + L-Glutamate <=> L-Glutamine + 5-Phospho-alpha-D-ribose 1-diphosphate + H2O (R01072, EC 2.4.2.14). Catalysed by amidophosphoribosyltransferase: PPAT (306669662).
* L-Alanine => Pyruvate. L-Alanine + Glyoxylate <=> Pyruvate + Glycine (R00369, EC 2.6.1.44). Catalysed by alanine-glyoxylate transaminase / (R)-3-amino-2-methylpropionate-pyruvate transaminase: AGXT2 (306664711); alanine-glyoxylate transaminase / serine-glyoxylate transaminase / serine-pyruvate transaminase: AGXT (306658425).
* L-Aspartate <=> Oxaloacetate. L-Aspartate + 2-Oxoglutarate <=> Oxaloacetate + L-Glutamate (R00355, EC 2.6.1.1). Catalysed by aspartate aminotransferase, mitochondrial: GOT2 (306647535).
* L-Asparagine => L-Aspartate. L-Asparagine + H2O <=> L-Aspartate + Ammonia (R00485, EC 3.5.1.1). Catalysed by L-asparaginase / beta-aspartyl-peptidase: ASRGL1 (306640937).
* L-Aspartate <=> L-Asparagine. ATP + L-Aspartate + L-Glutamine + H2O <=> AMP + Diphosphate + L-Asparagine + L-Glutamate (R00578, EC 6.3.5.4). Catalysed by asparagine synthase (glutamine-hydrolysing): ASNS (306668730).
* L-Aspartate => N6-(1,2-Dicarboxyethyl)-AMP. GTP + IMP + L-Aspartate <=> GDP + Orthophosphate + N6-(1,2-Dicarboxyethyl)-AMP (R01135, EC 6.3.4.4). Catalysed by adenylosuccinate synthase: ACX6B4_000793 (306638361), ADSS2 (306642044), ADSS1 (306654282).
* L-Aspartate => N-Carbamoyl-L-aspartate. Carbamoyl phosphate + L-Aspartate <=> Orthophosphate + N-Carbamoyl-L-aspartate (R01397, EC 2.1.3.2). Catalysed by carbamoyl-phosphate synthase / aspartate carbamoyltransferase / dihydroorotase: CAD.
* L-Aspartate => N-(L-Arginino)succinate. ATP + L-Citrulline + L-Aspartate <=> AMP + Diphosphate + N-(L-Arginino)succinate (R01954, EC 6.3.4.5). Catalysed by argininosuccinate synthase: ASS1 (306644634).
* N-(L-Arginino)succinate => Fumarate. N-(L-Arginino)succinate <=> Fumarate + L-Arginine (R01086, EC 4.3.2.1). Catalysed by argininosuccinate lyase: ASL (306649335).
* N-Acetyl-L-aspartate => N-Acetylaspartylglutamate. ATP + N-Acetyl-L-aspartate + L-Glutamate <=> ADP + Orthophosphate + N-Acetylaspartylglutamate (R10678, EC 6.3.2.41, 6.3.2.42). Catalysed by N-acetylaspartylglutamate/N-acetylaspartylglutamylglutamate synthase: RIMKLA (306668755).
* N-Acetylaspartylglutamate => N-Acetyl-L-aspartate. N-Acetylaspartylglutamate + H2O <=> N-Acetyl-L-aspartate + L-Glutamate (R10687, EC 3.4.17.21). Catalysed by glutamate carboxypeptidase II (folate hydrolase 1): FOLH1 (306640871).
* N-Acetylaspartylglutamate => N-Acetylaspartylglutamylglutamate. ATP + N-Acetylaspartylglutamate + L-Glutamate <=> ADP + Orthophosphate + N-Acetylaspartylglutamylglutamate (R10693, EC 6.3.2.42). Catalysed by N-acetylaspartylglutamate/N-acetylaspartylglutamylglutamate synthase: RIMKLA.
* N-Acetylaspartylglutamylglutamate => N-Acetylaspartylglutamate. N-Acetylaspartylglutamylglutamate + H2O <=> N-Acetylaspartylglutamate + L-Glutamate (R10688, EC 3.4.17.21). Catalysed by glutamate carboxypeptidase II (folate hydrolase 1): FOLH1.
